# Grap
Organism: Mus musculus (translated from human by orthology)
Evidence: text mining, prediction, high-throughput screens or automatic expansion of pathway diagrams; not curated as such by hand
Identifier: Q9CX99
Protein name: GRB2-related adapter protein

Text-mined or predicted regulation:
Transcription factors without a cited paper, each regulates transcription of Grap: Ctcf, Foxp1 [PAZAR, DoRothEA confidence D]